# Biosynthesis of unsaturated fatty acids - Pochonia chlamydosporia
KEGG pathway pchm01040
Organism: Pochonia chlamydosporia (Eukaryotes > Fungi > Ascomycetes > Sordariomycetes)
Projected from a reference pathway through KEGG orthologs, so not all of it need apply to this organism.
Only part of this genome's gene assignments is listed here.
Class: Metabolism > Lipid metabolism

beta-Oxidation, peroxisome, VLCFA (module M00861, partly present)
1) (6Z,9Z,12Z,15Z,18Z,21Z)-Tetracosahexaenoyl-CoA => (2E,6Z,9Z,12Z,15Z,18Z,21Z)-Tetracosaheptaenoyl-CoA. (6Z,9Z,12Z,15Z,18Z,21Z)-Tetracosahexaenoyl-CoA + Oxygen <=> (2E,6Z,9Z,12Z,15Z,18Z,21Z)-Tetracosaheptaenoyl-CoA + Hydrogen peroxide (R07934, EC 1.3.3.6). Catalysed by acyl-CoA oxidase: VFPPC_10801.
2) (2E,6Z,9Z,12Z,15Z,18Z,21Z)-Tetracosaheptaenoyl-CoA => (3R,6Z,9Z,12Z,15Z,18Z,21Z)-3-Hydroxytetracosahexaenoyl-CoA. Reaction R07935.
3) (3R,6Z,9Z,12Z,15Z,18Z,21Z)-3-Hydroxytetracosahexaenoyl-CoA => (6Z,9Z,12Z,15Z,18Z,21Z)-3-Oxotetracosahexaenoyl-CoA. Reaction R07936.
4) (6Z,9Z,12Z,15Z,18Z,21Z)-3-Oxotetracosahexaenoyl-CoA => (4Z,7Z,10Z,13Z,16Z,19Z)-Docosahexaenoyl-CoA. (4Z,7Z,10Z,13Z,16Z,19Z)-Docosahexaenoyl-CoA + Acetyl-CoA <=> CoA + (6Z,9Z,12Z,15Z,18Z,21Z)-3-Oxotetracosahexaenoyl-CoA (R07937, EC 2.3.1.16, 2.3.1.176). Catalysed by acetyl-CoA acyltransferase 1: VFPPC_01285, VFPPC_01585, VFPPC_03174; sterol carrier protein 2: VFPPC_01044.
5) New starting compound: (6Z,9Z,12Z,15Z,18Z)-Tetracosapentaenoyl-CoA => (2E,6Z,9Z,12Z,15Z,18Z)-Tetracosahexaenoyl-CoA. (6Z,9Z,12Z,15Z,18Z)-Tetracosapentaenoyl-CoA + Oxygen <=> (2E,6Z,9Z,12Z,15Z,18Z)-Tetracosahexaenoyl-CoA + Hydrogen peroxide (R07950, EC 1.3.3.6). Catalysed by acyl-CoA oxidase: VFPPC_10801.
6) (2E,6Z,9Z,12Z,15Z,18Z)-Tetracosahexaenoyl-CoA => (3R,6Z,9Z,12Z,15Z,18Z)-3-Hydroxytetracosapentaenoyl-CoA. Reaction R07951.
7) (3R,6Z,9Z,12Z,15Z,18Z)-3-Hydroxytetracosapentaenoyl-CoA => (6Z,9Z,12Z,15Z,18Z)-3-Oxotetracosapentaenoyl-CoA. Reaction R07952.
8) (6Z,9Z,12Z,15Z,18Z)-3-Oxotetracosapentaenoyl-CoA => (4Z,7Z,10Z,13Z,16Z)-Docosapentaenoyl-CoA. (4Z,7Z,10Z,13Z,16Z)-Docosapentaenoyl-CoA + Acetyl-CoA <=> CoA + (6Z,9Z,12Z,15Z,18Z)-3-Oxotetracosapentaenoyl-CoA (R07953, EC 2.3.1.16, 2.3.1.176). Catalysed by acetyl-CoA acyltransferase 1: VFPPC_01285, VFPPC_01585, VFPPC_03174; sterol carrier protein 2: VFPPC_01044.

Further reactions
- Palmitoyl-CoA => 3-Oxostearoyl-CoA + CO2 + CoA. Malonyl-CoA + Palmitoyl-CoA <=> 3-Oxostearoyl-CoA + CoA + CO2 (R07758, EC 2.3.1.199). Catalysed by fatty acid elongase 3: VFPPC_05793.
- 3-Oxostearoyl-CoA + NADPH + H+ => NADP+ + 3-Hydroxyoctadecanoyl-CoA. 3-Oxostearoyl-CoA + NADPH + H+ <=> 3-Hydroxyoctadecanoyl-CoA + NADP+ (R07759, EC 1.1.1.330). Catalysed by 17beta-estradiol 17-dehydrogenase / very-long-chain 3-oxoacyl-CoA reductase: VFPPC_07644, VFPPC_08808.
- 3-Hydroxyoctadecanoyl-CoA => (2E)-Octadecenoyl-CoA. 3-Hydroxyoctadecanoyl-CoA <=> (2E)-Octadecenoyl-CoA + H2O (R07760, EC 4.2.1.134). Catalysed by very-long-chain (3R)-3-hydroxyacyl-CoA dehydratase: VFPPC_15563.
- NADPH + H+ + (2E)-Octadecenoyl-CoA => Stearoyl-CoA. (2E)-Octadecenoyl-CoA + NADPH + H+ <=> Stearoyl-CoA + NADP+ (R07761, EC 1.3.1.93). Catalysed by very-long-chain enoyl-CoA reductase: VFPPC_01863.
- Stearoyl-CoA => Oleoyl-CoA. Stearoyl-CoA + 2 Ferrocytochrome b5 + Oxygen + 2 H+ <=> Oleoyl-CoA + 2 Ferricytochrome b5 + 2 H2O (R02222, EC 1.14.19.1). Catalysed by stearoyl-CoA desaturase (Delta-9 desaturase): VFPPC_05121.
- Links Oleoyl-CoA and Linoleoyl-CoA. Oleoyl-CoA + 2 Ferrocytochrome b5 + Oxygen + 2 H+ <=> Linoleoyl-CoA + 2 Ferricytochrome b5 + 2 H2O (R11043, EC 1.14.19.6). Catalysed by omega-6 fatty acid desaturase / acyl-lipid omega-6 desaturase (Delta-12 desaturase): VFPPC_10440.
- Palmitoyl-CoA => Palmitoleoyl-CoA. Palmitoyl-CoA + 2 Ferrocytochrome b5 + Oxygen + 2 H+ <=> Palmitoleoyl-CoA + 2 Ferricytochrome b5 + 2 H2O (R12173, EC 1.14.19.1). Catalysed by stearoyl-CoA desaturase (Delta-9 desaturase): VFPPC_05121.

Modules complete in this genome
- Fatty acid elongation in endoplasmic reticulum (M00415)
